Carnitine biosynthesis in Tilletiopsis washingtonensis

Class: Amine and polyamine biosynthesis. Proteins placed by automatic annotation (unreviewed entries).

Member: trimethyllysine dioxygenase (EC 1.14.11.8). Genes: FA09DRAFT_362667 (A0A316Z1F0)
  N(6),N(6),N(6)-trimethyl-L-lysine + 2-oxoglutarate + O2 = (3S)-3-hydroxy-N(6),N(6),N(6)-trimethyl-L-lysine + succinate + CO2 [RHEA:14181]
